MapMan bin: Protein biosynthesis > ribosome biogenesis > large ribosomal subunit (LSU) > LSU processome > 60S ribosomal subunit cytoplasmic maturation > maturation factor (REIL)
Species: Brachypodium distachyon
Database: MapMan bin assignment (PLAZA 5.0)
Identifier: 17.1.2.2.3.2
Parent bin: Protein biosynthesis > ribosome biogenesis > large ribosomal subunit (LSU) > LSU processome > 60S ribosomal subunit cytoplasmic maturation

Genes assigned to this bin (1):
- LOC100828769 (cytoplasmic 60S subunit biogenesis factor REI1 homolog 1)
